A KEGG organism pathway
Organism: Molothrus aeneus (bronzed cowbird) (Eukaryotes > Animals > Birds > Passeriformes)
The steps and any description are KEGG's general ones. This genome's genes are matched to them by orthology.
Only part of this genome's gene assignments is listed here.

[Genes]
  IDE (136559236): insulysin [K01408; EC 3.4.24.56]
  ITGA5 (136567804): integrin alpha 5 [K06484]
  ITGB3 (136567451): integrin beta 3 [K06493]
  IGF2R (136554753): insulin-like growth factor 2 receptor [K06564]

This pathway is Virion - Herpesvirus - Molothrus aeneus (bronzed cowbird).
KEGG pathway maen03266
Class: Genetic Information Processing > Information processing in viruses
